Organism: Streptomyces sviceus ATCC 29083. Proteins placed by automatic annotation (unreviewed entries).

Member: cytochrome-c oxidase (EC 7.1.1.9). Genes: SSEG_05120 (B5I0M3), SSEG_09864 (B5I276)
  4 Fe(II)-[cytochrome c] + O2 + 8 H(+)(in) = 4 Fe(III)-[cytochrome c] + 2 H2O + 4 H(+)(out) [RHEA:11436]

Pathway: oxidative phosphorylation (energy metabolism) in Streptomyces sviceus ATCC 29083.
